Phosphatidylglycerol biosynthesis in Grimontia sedimenti

Class: Phospholipid metabolism. Proteins placed by automatic annotation (unreviewed entries).

Sub-pathway: phosphatidylglycerol from CDP-diacylglycerol
Step 2 of 2: phosphatidylglycerophosphatase (EC 3.1.3.27). Genes: pgpA (G5S52_18795, A0A6M1RAN6)
  a 1,2-diacyl-sn-glycero-3-phospho-(1'-sn-glycero-3'-phosphate) + H2O = a 1,2-diacyl-sn-glycero-3-phospho-(1'-sn-glycerol) + phosphate [RHEA:33751]
